MapMan bin: RNA biosynthesis > RNA polymerase II-dependent transcription > transcription elongation > ELONGATOR transcription elongation complex > component ELP4
Species: Avicennia marina
Database: MapMan bin assignment (PLAZA 5.0)
Identifier: 15.3.5.2.4
Parent bin: RNA biosynthesis > RNA polymerase II-dependent transcription > transcription elongation > ELONGATOR transcription elongation complex

Genes assigned to this bin (1):
- MSTRG.3723
